RNA degradation - Crateriforma spongiae
KEGG pathway cspn03018
Organism: Crateriforma spongiae (Prokaryotes > Bacteria > Planctomycetota > Crateriforma)
Projected from a reference pathway through KEGG orthologs, so not all of it need apply to this organism.
Only part of this genome's gene assignments is listed here.
Class: Genetic Information Processing > Folding, sorting and degradation

## Genes
- ppk1 (ACLV6H_12410): polyphosphate kinase [K00937; EC 2.7.4.1]
- pnp (ACLV6H_09230): polyribonucleotide nucleotidyltransferase [K00962; EC 2.7.7.8]
- rho (ACLV6H_13140): transcription termination factor Rho [K03628]
- rho (ACLV6H_19355): transcription termination factor Rho [K03628]
- dnaK (ACLV6H_24680): molecular chaperone DnaK [K04043]
- groL (ACLV6H_18215): chaperonin GroEL [K04077; EC 5.6.1.7]
- groL (ACLV6H_19720): chaperonin GroEL [K04077; EC 5.6.1.7]
- groL (ACLV6H_19730): chaperonin GroEL [K04077; EC 5.6.1.7]
- ppk2 (ACLV6H_00075): polyphosphate kinase [K22468; EC 2.7.4.34]
- ppk2 (ACLV6H_20955): polyphosphate kinase [K22468; EC 2.7.4.34]
